A KEGG organism pathway
Organism: Flavobacterium gilvum (Prokaryotes > Bacteria > Bacteroidota > Flavobacterium)
The steps and any description are KEGG's general ones. This genome's genes are matched to them by orthology.

## Genes
EM308_00350: 16S ribosomal RNA [K01977]
EM308_01610: 16S ribosomal RNA [K01977]
EM308_02285: 16S ribosomal RNA [K01977]
EM308_11500: 16S ribosomal RNA [K01977]
EM308_17130: 16S ribosomal RNA [K01977]
EM308_00335: 23S ribosomal RNA [K01980]
EM308_01595: 23S ribosomal RNA [K01980]
EM308_02270: 23S ribosomal RNA [K01980]
EM308_11515: 23S ribosomal RNA [K01980]
EM308_17115: 23S ribosomal RNA [K01980]
rrf (EM308_00330): 5S ribosomal RNA [K01985]
rrf (EM308_01590): 5S ribosomal RNA [K01985]
rrf (EM308_02265): 5S ribosomal RNA [K01985]
rrf (EM308_11520): 5S ribosomal RNA [K01985]
rrf (EM308_17110): 5S ribosomal RNA [K01985]
EM308_12080: 30S ribosomal protein S1 [K02945]
EM308_06200: 30S ribosomal protein S2 [K02967]
EM308_00980: 30S ribosomal protein S3 [K02982]
EM308_00890: 30S ribosomal protein S4 [K02986]
EM308_00925: 30S ribosomal protein S5 [K02988]
EM308_15015: 30S ribosomal protein S6 [K02990]
EM308_01025: 30S ribosomal protein S7 [K02992]
EM308_00940: 30S ribosomal protein S8 [K02994]
EM308_06205: 30S ribosomal protein S9 [K02996]
EM308_01015: 30S ribosomal protein S10 [K02946]
EM308_00895: 30S ribosomal protein S11 [K02948]
EM308_01030: 30S ribosomal protein S12 [K02950]
EM308_00900: 30S ribosomal protein S13 [K02952]
EM308_00945: 30S ribosomal protein S14 [K02954]
EM308_07125: 30S ribosomal protein S15 [K02956]
EM308_02380: 30S ribosomal protein S16 [K02959]
EM308_00965: 30S ribosomal protein S17 [K02961]
EM308_15010: 30S ribosomal protein S18 [K02963]
EM308_00990: 30S ribosomal protein S19 [K02965]
EM308_16525: 30S ribosomal protein S20 [K02968]
EM308_07990: 30S ribosomal protein S21 [K02970]
EM308_08045: 50S ribosomal protein L1 [K02863]
EM308_00995: 50S ribosomal protein L2 [K02886]
EM308_01010: 50S ribosomal protein L3 [K02906]
EM308_01005: 50S ribosomal protein L4 [K02926]
EM308_00950: 50S ribosomal protein L5 [K02931]
EM308_00935: 50S ribosomal protein L6 [K02933]
EM308_15005: 50S ribosomal protein L9 [K02939]
EM308_08050: 50S ribosomal protein L10 [K02864]
EM308_08040: 50S ribosomal protein L11 [K02867]
EM308_08055: 50S ribosomal protein L7/L12 [K02935]
EM308_06210: 50S ribosomal protein L13 [K02871]
EM308_00960: 50S ribosomal protein L14 [K02874]
EM308_00915: 50S ribosomal protein L15 [K02876]
EM308_00975: 50S ribosomal protein L16 [K02878]
EM308_00880: 50S ribosomal protein L17 [K02879]
EM308_00930: 50S ribosomal protein L18 [K02881]
EM308_09275: 50S ribosomal protein L19 [K02884]
EM308_17155: 50S ribosomal protein L20 [K02887]
EM308_06025: 50S ribosomal protein L21 [K02888]
EM308_00985: 50S ribosomal protein L22 [K02890]
EM308_01000: 50S ribosomal protein L23 [K02892]
EM308_00955: 50S ribosomal protein L24 [K02895]
EM308_05115: 50S ribosomal protein L25/general stress protein Ctc [K02897]
EM308_06030: 50S ribosomal protein L27 [K02899]
EM308_16695: 50S ribosomal protein L28 [K02902]
EM308_00970: 50S ribosomal protein L29 [K02904]
EM308_00920: 50S ribosomal protein L30 [K02907]
EM308_17545: 50S ribosomal protein L31 [K02909]
EM308_02735: 50S ribosomal protein L32 [K02911]
EM308_16690: 50S ribosomal protein L33 [K02913]
EM308_17510: 50S ribosomal protein L34 [K02914]

The pathway described above: Ribosome - Flavobacterium gilvum
KEGG pathway fgl03010
Class: Genetic Information Processing > Translation
